Enterobactin biosynthesis in Pseudomonas agarici

Class: Siderophore biosynthesis. Proteins placed by automatic annotation (unreviewed entries).

Member. Genes: AWM79_18105 (A0A0X1T4Z0)
  apo-[peptidyl-carrier protein] + CoA = holo-[peptidyl-carrier protein] + adenosine 3',5'-bisphosphate + H(+) [RHEA:46228]
  apo-[aryl-carrier protein] + CoA = holo-[aryl-carrier protein] + adenosine 3',5'-bisphosphate + H(+) [RHEA:48404]
